Alternate Carbon Metabolism in Enterobacter kobei
Subsystem of EMBL GEMs Enterobacter kobei, a genome-scale metabolic model of Enterobacter kobei. It holds 137 reactions and 145 genes.
The model file names no subsystems; reactions are grouped by the subsystem or pathway that their identifiers have in BiGG, VMH, KEGG or MetaCyc, so a group may be only a fragment of its pathway.

1. 2-dehydro-D-gluconate reductase (NADH) (2DGLCNRx)
   H+ + NADH + 2-Dehydro-D-gluconate => D-Gluconate + NAD+  (cytosol)
   Genes: WP_088222372.1

2. 5-dehydro-D-gluconate reductase (5DGLCNR), EC 1.1.1.69
   5-Dehydro-D-gluconate + H+ + NADPH <=> D-Gluconate + NADP+  (cytosol)
   Genes: WP_088219055.1 or WP_088219510.1

3. Gluconokinase (GNK), EC 2.7.1.12
   ATP + D-Gluconate => 6-Phospho-D-gluconate + ADP + H+  (cytosol)
   Genes: WP_088221002.1

4. 2-dehydro-D-gluconate reductase (NADPH) (2DGLCNRy), EC 1.1.1.215
   H+ + NADPH + 2-Dehydro-D-gluconate => D-Gluconate + NADP+  (cytosol)
   Genes: WP_088222372.1

5. 2hh24dd hydratase (2HH24DDH1)
   H2O + 2-Hydroxyhepta-2-4-dienedioate => 2,4-Dihydroxyhept-2-enedioate  (cytosol)
   Genes: WP_088219147.1

6. 2,4-dihydroxyhept-2-ene-1,7-dioic acid aldolase (DHEDAA), EC 4.1.2.52
   2,4-Dihydroxyhept-2-enedioate => Pyruvate + Succinic semialdehyde  (cytosol)
   Genes: WP_088222190.1 or (WP_088219148.1 and WP_088220292.1)

7. 2-dehydro-3-deoxy-6-phosphogalactonate aldolase (DDPGALA), EC 4.1.2.55
   2-Dehydro-3-deoxy-D-galactonate 6-phosphate <=> Glyceraldehyde 3-phosphate + Pyruvate  (cytosol)
   Genes: WP_088221253.1

8. Tagatose-bisphosphate aldolase (TGBPA), EC 4.1.2.40
   D-Tagatose 1,6-biphosphate <=> Dihydroxyacetone phosphate + Glyceraldehyde 3-phosphate  (cytosol)
   Genes: WP_088222202.1 or (WP_088221723.1 and WP_088221863.1)

9. Glycerol-3-phosphate dehydrogenase (NADP) (G3PD2), EC 1.1.1.94
   Glycerol 3-phosphate + NADP+ <=> Dihydroxyacetone phosphate + H+ + NADPH  (cytosol)
   Genes: WP_088221170.1

10. Rhamnulose-1-phosphate aldolase (RMPA), EC 4.1.2.19
   L-Rhamnulose 1-phosphate <=> Dihydroxyacetone phosphate + L-Lactaldehyde  (cytosol)
   Genes: WP_088222157.1

11. Lactaldehyde dehydrogenase (LCADi), EC 1.2.1.22
   H2O + L-Lactaldehyde + NAD+ => 2 H+ + L-Lactate + NADH  (cytosol)
   Genes: WP_000842086.1 or WP_088218562.1 or WP_088218650.1

12. Methylisocitrate lyase (MCITL2), EC 4.1.3.30
   Methylisocitrate <=> Pyruvate + Succinate  (cytosol)
   Genes: WP_088221195.1

13. Arabinose-5-phosphate isomerase (A5PISO), EC 5.3.1.13
   D-Ribulose 5-phosphate <=> D-Arabinose 5-phosphate  (cytosol)
   Genes: WP_088219434.1 or WP_088221516.1 or WP_088221673.1

14. Alpha-amylase (AAMYL)
   1,4-alpha-D-glucan => Maltohexaose  (cytosol)
   Genes: WP_088218902.1

15. Amylomaltase (maltohexaose) (AMALT4), EC 2.4.1.25
   Maltose + Maltohexaose => D-Glucose + Maltoheptaose  (cytosol)
   Genes: WP_088220988.1

16. Xylose isomerase (XYLI2), EC 5.3.1.5
   D-Glucose <=> D-Fructose  (cytosol)
   Genes: WP_088222403.1

17. Hexokinase (D-fructose:ATP) (HEX7), EC 2.7.1.4
   ATP + D-Fructose => ADP + D-Fructose 6-phosphate + H+  (cytosol)
   Genes: WP_088218451.1 or WP_088218466.1 or WP_088220272.1

18. D-fructose 6-phosphate phosphatase (F6PP)
   D-Fructose 6-phosphate + H2O => D-Fructose + Phosphate  (cytosol)
   Genes: WP_088219836.1

19. Mannitol-1-phosphate 5-dehydrogenase (M1PD), EC 1.1.1.17
   D-Mannitol 1-phosphate + NAD+ <=> D-Fructose 6-phosphate + H+ + NADH  (cytosol)
   Genes: WP_088221162.1

20. Mannose-6-phosphate isomerase (MAN6PI), EC 5.3.1.8
   D-Mannose 6-phosphate <=> D-Fructose 6-phosphate  (cytosol)
   Genes: WP_088221959.1

21. Sorbitol-6-phosphate dehydrogenase (SBTPD), EC 1.1.1.140
   NAD+ + D-Sorbitol 6-phosphate <=> D-Fructose 6-phosphate + H+ + NADH  (cytosol)
   Genes: WP_088221521.1

22. Maltodextrin glucosidase (maltoheptaose) (MLTG5), EC 3.2.1.20
   H2O + Maltoheptaose => D-Glucose + Maltohexaose  (cytosol)
   Genes: WP_088219840.1 or WP_088220264.1 or WP_088221764.1

23. Maltodextrin glucosidase (maltohexaose) (MLTG4), EC 3.2.1.20
   H2O + Maltohexaose => D-Glucose + Maltopentaose  (cytosol)
   Genes: WP_088219840.1 or WP_088220264.1 or WP_088221764.1

24. Amylomaltase (maltopentaose) (AMALT3), EC 2.4.1.25
   Maltose + Maltopentaose => D-Glucose + Maltohexaose  (cytosol)
   Genes: WP_088220988.1

25. Maltodextrin phosphorylase (maltohexaose) (MLTP2), EC 2.4.1.1
   Maltohexaose + Phosphate <=> D-Glucose 1-phosphate + Maltopentaose  (cytosol)
   Genes: WP_088220989.1

26. Maltodextrin phosphorylase (maltopentaose) (MLTP1), EC 2.4.1.1
   Maltopentaose + Phosphate <=> D-Glucose 1-phosphate + Maltotetraose  (cytosol)
   Genes: WP_088220989.1

27. Maltodextrin phosphorylase (maltoheptaose) (MLTP3), EC 2.4.1.1
   Maltoheptaose + Phosphate <=> D-Glucose 1-phosphate + Maltohexaose  (cytosol)
   Genes: WP_088220989.1

28. Phosphoglucomutase (PGMT), EC 5.4.2.5
   D-Glucose 1-phosphate <=> D-Glucose 6-phosphate  (cytosol)
   Genes: WP_088219967.1 or WP_088221530.1

29. Alpha,alpha-trehalose-phosphate synthase (UDP-forming) (TRE6PS), EC 2.4.1.15
   D-Glucose 6-phosphate + UDPglucose => H+ + Alpha,alpha'-Trehalose 6-phosphate + UDP  (cytosol)
   Genes: WP_088218874.1

30. Trehalose-6-phosphate hydrolase (TRE6PH), EC 3.2.1.93
   H2O + Alpha,alpha'-Trehalose 6-phosphate => D-Glucose 6-phosphate + D-Glucose  (cytosol)
   Genes: WP_088220907.1 or WP_088221764.1

31. Trehalose-phosphatase (TRE6PP), EC 3.1.3.12
   H2O + Alpha,alpha'-Trehalose 6-phosphate => Phosphate + Trehalose  (cytosol)
   Genes: WP_088218874.1 or WP_088218875.1

32. Maltose trehalose isomerase (MTI), EC 5.4.99.16
   Trehalose <=> Maltose  (cytosol)
   Genes: WP_088219854.1

33. Amylomaltase (maltotriose) (AMALT1), EC 2.4.1.25
   Maltose + Maltotriose => D-Glucose + Maltotetraose  (cytosol)
   Genes: WP_088220988.1

34. Amylomaltase (maltotetraose) (AMALT2), EC 2.4.1.25
   Maltose + Maltotetraose => D-Glucose + Maltopentaose  (cytosol)
   Genes: WP_088220988.1

35. Maltodextrin glucosidase (maltopentaose) (MLTG3), EC 3.2.1.74
   H2O + Maltopentaose => D-Glucose + Maltotetraose  (cytosol)
   Genes: WP_088219840.1 or WP_088220264.1 or WP_088221764.1

36. Maltodextrin glucosidase (maltotetraose) (MLTG2)
   H2O + Maltotetraose => D-Glucose + Maltotriose  (cytosol)
   Genes: WP_088219840.1 or WP_088220264.1 or WP_088221764.1

37. Maltodextrin glucosidase (maltotriose) (MLTG1), EC 3.2.1.20
   H2O + Maltotriose => D-Glucose + Maltose  (cytosol)
   Genes: WP_088219840.1 or WP_088220264.1 or WP_088221764.1

38. Alpha,alpha-trehalase (TREH), EC 3.2.1.28
   H2O + Trehalose => 2 D-Glucose  (cytosol)
   Genes: WP_088221094.1

39. UDPglucose--hexose-1-phosphate uridylyltransferase (UGLT), EC 2.7.7.12
   Alpha-D-Galactose 1-phosphate + UDPglucose <=> D-Glucose 1-phosphate + UDPgalactose  (cytosol)
   Genes: WP_088219926.1

40. UDPglucose 4-epimerase (UDPG4E), EC 5.1.3.2
   UDPglucose <=> UDPgalactose  (cytosol)
   Genes: WP_088219294.1 or WP_088219925.1

41. Alpha-amylase (periplasm) (AAMYLpp)
   1,4-alpha-D-glucan => Maltohexaose  (periplasm)
   Genes: WP_088222385.1

42. Arbutin 6-phosphate glucohydrolase (AB6PGH), EC 3.2.1.86
   Arbutin 6-phosphate + H2O => D-Glucose 6-phosphate + Hydroquinone  (cytosol)
   Genes: WP_072569836.1 or WP_088220391.1

43. N-acetylmuramate 6-phosphate hydrolase (ACM6PH), EC 4.2.1.126
   N-acetylmuramate 6-phosphate + H2O => N-Acetyl-D-glucosamine 6-phosphate + D-Lactate  (cytosol)
   Genes: WP_088219445.1

44. N-acetylglucosamine-6-phosphate deacetylase (AGDC), EC 3.5.1.25
   N-Acetyl-D-glucosamine 6-phosphate + H2O => Acetate + D-Glucosamine 6-phosphate  (cytosol)
   Genes: WP_088220021.1

45. Glucosamine-6-phosphate deaminase (G6PDA), EC 3.5.99.6
   D-Glucosamine 6-phosphate + H2O => D-Fructose 6-phosphate + Ammonium  (cytosol)
   Genes: WP_088220020.1

46. N-acetylmannosamine 6-phosphate epimerase (AMANAPEr), EC 5.1.3.9
   N-Acetyl-D-mannosamine 6-phosphate <=> N-Acetyl-D-glucosamine 6-phosphate  (cytosol)
   Genes: WP_088221459.1

47. N-Acetylneuraminate lyase (ACNML), EC 4.1.3.3
   N-Acetylneuraminate => N-Acetyl-D-mannosamine + Pyruvate  (cytosol)
   Genes: WP_088221655.1

48. N-acetyl-D-mannosamine kinase (AMANK), EC 2.7.1.60
   N-Acetyl-D-mannosamine + ATP => N-Acetyl-D-mannosamine 6-phosphate + ADP + H+  (cytosol)
   Genes: WP_088221656.1

49. Alcohol dehydrogenase (glycerol) (ALCD19), EC 1.1.1.72
   D-Glyceraldehyde + H+ + NADH <=> Glycerol + NAD+  (cytosol)
   Genes: WP_000842086.1 or WP_088218552.1 or WP_088222161.1

50. Glycerol dehydrogenase (GLYCDx), EC 1.1.1.6
   Glycerol + NAD+ => Dihydroxyacetone + H+ + NADH  (cytosol)
   Genes: WP_088219321.1 or WP_088222125.1

51. Glycerol kinase (GLYK), EC 2.7.1.30
   ATP + Glycerol => ADP + Glycerol 3-phosphate + H+  (cytosol)
   Genes: WP_088222137.1

52. Glycerol-3-phosphatase (G3PT), EC 3.1.3.21
   Glycerol 3-phosphate + H2O => Glycerol + Phosphate  (cytosol)
   Genes: WP_088219279.1 or WP_088219836.1

53. Alcohol dehydrogenase (butanol) (ALCD4), EC 1.1.1, 1.1.1.-
   NAD+ + Butanol <=> Butanal + H+ + NADH  (cytosol)
   Genes: WP_088222161.1

54. Butyraldehyde:ferredoxin oxidoreductase (BUTAFDOR)
   Butanal + H2O + Ferredoxin (oxidized form 4:2) <=> Butyrate (n-C4:0) + 3 H+ + Ferredoxin (reduced form 4:2)  (cytosol)

55. Aldehyde dehydrogenase (propanal, NADP) (ALDD3y)
   H2O + NADP+ + Propanal => 2 H+ + NADPH + Propionate (n-C3:0)  (cytosol)
   Genes: WP_088218697.1

56. Acetate-CoA ligase (ADP-forming) (ACCOAL), EC 6.2.1.13
   ATP + CoA + Propionate (n-C3:0) => ADP + Phosphate + Propanoyl-CoA  (cytosol)
   Genes: WP_088220477.1

57. 2-methylcitrate synthase (MCITS), EC 2.3.3.5
   H2O + Oxaloacetate + Propanoyl-CoA => 2-Methylcitrate + CoA + H+  (cytosol)

58. 2-methylcitrate dehydratase (MCITD), EC 4.2.1.79
   2-Methylcitrate => Cis-2-Methylaconitate + H2O  (cytosol)

59. 2-methylisocitrate dehydratase (MICITDr), EC 4.2.1.99
   Cis-2-Methylaconitate + H2O <=> Methylisocitrate  (cytosol)
   Genes: WP_088218618.1 or WP_088220834.1

60. Phosphate acetyltransferase (PTA2), EC 2.3.1.8
   Phosphate + Propanoyl-CoA => CoA + Propanoyl phosphate  (cytosol)
   Genes: WP_088219283.1

61. Propionate kinase (PPAKr), EC 2.7.2.15
   ADP + Propanoyl phosphate <=> ATP + Propionate (n-C3:0)  (cytosol)
   Genes: WP_088218875.1

62. Altronate hydrolase (ALTRH), EC 4.2.1.7
   D-Altronate => 2-Dehydro-3-deoxy-D-gluconate + H2O  (cytosol)
   Genes: WP_088221746.1

63. 2-dehydro-3-deoxygluconokinase (DDGLK), EC 2.7.1.45
   2-Dehydro-3-deoxy-D-gluconate + ATP => 2-Dehydro-3-deoxy-D-gluconate 6-phosphate + ADP + H+  (cytosol)
   Genes: WP_088222339.1 or WP_088222370.1

64. L-arabinose isomerase (ARAI), EC 5.3.1.4
   L-Arabinose <=> L-Ribulose  (cytosol)
   Genes: WP_088221328.1

65. L-ribulokinase (L-ribulose) (RBK_L1), EC 2.7.1.16
   ATP + L-Ribulose => ADP + H+ + L-Ribulose 5-phosphate  (cytosol)
   Genes: WP_088221329.1

66. L-ribulose-phosphate 4-epimerase (RBP4E), EC 5.1.3.4
   L-Ribulose 5-phosphate <=> D-Xylulose 5-phosphate  (cytosol)
   Genes: WP_088220567.1 or WP_088221151.1 or WP_088221327.1

67. Arginine deiminase (ARGDr), EC 3.5.3.6
   L-Arginine + H2O => L-Citrulline + Ammonium  (cytosol)
   Genes: WP_088220620.1

68. L-ascorbate 6-phosphate lactonase (ASCBPL), EC 3.1.1.-
   L-ascorbate-6-phosphate + H2O => 3-keto-L-gulonate-6-phosphate + H+  (cytosol)

69. 3-keto-L-gulonate 6-phosphate decarboxylase (KG6PDC), EC 4.1.1.85
   3-keto-L-gulonate-6-phosphate + H+ => CO2 + L-Xylulose 5-phosphate  (cytosol)
   Genes: WP_088220565.1 or WP_088221149.1

70. L-xylulose 5-phosphate 3-epimerase (X5PL3E), EC 5.1.3.22
   L-Xylulose 5-phosphate => L-Ribulose 5-phosphate  (cytosol)
   Genes: WP_088220566.1 or WP_088220567.1

71. 6-phospho-beta-glucosidase (BGLA1)
   H2O + 6pgg c => D-Glucose 6-phosphate + D-Glucose  (cytosol)
   Genes: WP_088220391.1

72. 3,5-cyclic-nucleotide phosphodiesterase (CDGUNPD)
   H2O + Cyclic diguanosine monophosphate => H+ + 5-Phosphoguanylyl(3->5)guanosine  (cytosol)
   Genes: WP_088219137.1 or WP_088219182.1 or WP_088219437.1 or WP_088221625.1 or WP_088222211.1 or WP_088222342.1

73. Cytidine hydrolase (CYTDH), EC 3.2.2.8
   Cytidine + H2O => Cytosine + D-Ribose  (cytosol)
   Genes: WP_088220034.1

74. Ribokinase (RBK), EC 2.7.1.15
   ATP + D-Ribose => ADP + H+ + Alpha-D-Ribose 5-phosphate  (cytosol)
   Genes: WP_088221291.1 or WP_088222200.1

75. Phosphopentomutase (PPM), EC 5.4.2, 5.4.2.2, 5.4.2.7
   Alpha-D-Ribose 1-phosphate <=> Alpha-D-Ribose 5-phosphate  (cytosol)
   Genes: WP_088220702.1 or WP_088220957.1

76. Ribose 5-phosphate phosphatase (R5PP)
   H2O + Alpha-D-Ribose 5-phosphate => Phosphate + D-Ribose  (cytosol)
   Genes: WP_088219836.1

77. Diacetylchitobiose-6-phosphate hydrolase (DC6PH)
   Diacetylchitobiose-6-phosphate + H2O => N-Acetyl-D-glucosamine + N-Acetyl-D-glucosamine 6-phosphate  (cytosol)
   Genes: WP_088222044.1

78. Deoxyribokinase (DRBK), EC 2.7.1.15
   ATP + Deoxyribose => 2-Deoxy-D-ribose 5-phosphate + ADP + H+  (cytosol)
   Genes: WP_088221229.1 or WP_088222200.1

79. Deoxyribose-phosphate aldolase (DRPA), EC 4.1.2.4
   2-Deoxy-D-ribose 5-phosphate => Acetaldehyde + Glyceraldehyde 3-phosphate  (cytosol)
   Genes: WP_088220700.1

80. Aldehyde dehydrogenase (acetaldehyde, NAD) (ALDD2x), EC 1.2.1.5
   Acetaldehyde + H2O + NAD+ => Acetate + 2 H+ + NADH  (cytosol)
   Genes: WP_088218697.1

81. Aldehyde dehydrogenase (acetaldehyde, NADP) (ALDD2y), EC 1.2.1.5
   Acetaldehyde + H2O + NADP+ => Acetate + 2 H+ + NADPH  (cytosol)
   Genes: WP_088218697.1

82. Phosphopentomutase 2 (deoxyribose) (PPM2), EC 5.4.2.7
   2-Deoxy-D-ribose 1-phosphate <=> 2-Deoxy-D-ribose 5-phosphate  (cytosol)
   Genes: WP_088220702.1

83. D(-)-tartrate dehydratase (DTARTD), EC 4.2.1.81
   D-tartrate => H2O + Oxaloacetate  (cytosol)
   Genes: WP_072569966.1 or WP_088221958.1

84. Fatty acid oxidation (Butanoyl-CoA ) (FAO4)
   Butanoyl-CoA + FAD + H2O + NAD+ => Acetoacetyl-CoA + FADH2 + H+ + NADH  (cytosol)
   Genes: WP_088220353.1 and WP_088222318.1

85. Beta-fructofuranosidase (FFSD), EC 3.2.1.26
   H2O + Sucrose 6-phosphate => D-Fructose + D-Glucose 6-phosphate  (cytosol)
   Genes: WP_088219075.1 or WP_088219468.1

86. Fructose-1-phosphate kinase (FRUK), EC 2.7.1.56
   ATP + D-Fructose 1-phosphate => ADP + D-Fructose 1,6-bisphosphate + H+  (cytosol)
   Genes: WP_072569143.1

87. Glycerol-2-phosphate phosphatase (G2PP), EC 3.1.3.19
   Glycerol 2-phosphate + H2O => Glycerol + Phosphate  (cytosol)
   Genes: WP_088219425.1

88. Glycerol 2-phosphate phosphatase (periplasmic) (G2PPpp), EC 3.1.3.19
   Glycerol 2-phosphate + H2O => Glycerol + Phosphate  (periplasm)
   Genes: WP_088220459.1

89. Galactarate dehydratase (GALCTD), EC 4.2.1.42
   D-Galactarate => 5-Dehydro-4-deoxy-D-glucarate + H2O  (cytosol)
   Genes: WP_088221724.1

90. 5-dehydro-4-deoxyglucarate aldolase (GLCRAL), EC 4.1.2.20
   5-Dehydro-4-deoxy-D-glucarate => 2-Hydroxy-3-oxopropanoate + Pyruvate  (cytosol)
   Genes: WP_088221726.1

91. Hydroxypyruvate isomerase (HPYRI), EC 5.3.1.22
   Hydroxypyruvate <=> 2-Hydroxy-3-oxopropanoate  (cytosol)
   Genes: WP_088219849.1

92. Tartronate semialdehyde reductase (TRSARr), EC 1.1.1.60
   2-Hydroxy-3-oxopropanoate + H+ + NADH <=> (R)-Glycerate + NAD+  (cytosol)
   Genes: WP_088221727.1

93. L-galactonate oxidoreductase (GALCTLO), EC 1.1.1.
   L-Galactonate + NAD+ => H+ + NADH + D-Tagaturonate  (cytosol)
   Genes: WP_088220674.1

94. Glucuronate isomerase (D-galacturonate) (GUI2), EC 5.3.1.12
   D-Galacturonate <=> D-Tagaturonate  (cytosol)
   Genes: WP_088221745.1

95. Tagaturonate reductase (TAGURr), EC 1.1.1.58
   D-Altronate + NAD+ <=> H+ + NADH + D-Tagaturonate  (cytosol)
   Genes: WP_088221871.1

96. Galactonate dehydratase (GALCTND), EC 4.2.1.6
   D-Galactonate => 2-Dehydro-3-deoxy-D-galactonate + H2O  (cytosol)
   Genes: WP_088221252.1 or WP_088221253.1

97. 2-dehydro-3-deoxygalactonokinase (DDGALK), EC 2.7.1.58
   2-Dehydro-3-deoxy-D-galactonate + ATP => 2-Dehydro-3-deoxy-D-galactonate 6-phosphate + ADP + H+  (cytosol)
   Genes: WP_088221254.1

98. Aldose-1-epimerase (GALM2pp), EC 5.1.3.3
   Beta D-Galactose => D-Galactose  (periplasm)
   Genes: WP_088219928.1 or WP_088219932.1

99. A-galactosidase (melibiose) (GALS3), EC 3.2.1.22
   H2O + Melibiose => D-Galactose + D-Glucose  (cytosol)
   Genes: WP_088219840.1 or WP_088220264.1 or WP_088222169.1

100. Galactokinase (GALKr), EC 2.7.1.6
   ATP + D-Galactose <=> ADP + Alpha-D-Galactose 1-phosphate + H+  (cytosol)
   Genes: WP_088219106.1 or WP_088219927.1

101. Glucarate dehydratase (GLCRD), EC 4.2.1.40
   D-Glucarate => 5-Dehydro-4-deoxy-D-glucarate + H2O  (cytosol)
   Genes: WP_088221448.1 or WP_088221449.1

102. Galactitol-1-phosphate dehydrogenase (GLTPD), EC 1.1.1.251, 1.1.1.
   Galactitol 1-phosphate + NAD+ <=> H+ + NADH + D-Tagatose 6-phosphate  (cytosol)
   Genes: WP_088221719.1 or WP_088221919.1

103. Phosphofructokinase (PFK_2), EC 2.7.1.56
   ATP + D-Tagatose 6-phosphate => ADP + H+ + D-Tagatose 1,6-biphosphate  (cytosol)
   Genes: WP_072569143.1 or WP_088222034.1 or WP_088222145.1

104. Glucuronate isomerase (D-glucuronate) (GUI1), EC 5.3.1.12
   D-Glucuronate <=> D-Fructuronate  (cytosol)
   Genes: WP_088221745.1

105. Mannonate oxidoreductase (MANAO), EC 1.1.1.57
   D-Mannonate + NAD+ <=> D-Fructuronate + H+ + NADH  (cytosol)
   Genes: WP_088219210.1 or WP_088221917.1

106. Hydroxypyruvate reductase (NADH) (HPYRRx), EC 1.1.1.81
   H+ + Hydroxypyruvate + NADH => (R)-Glycerate + NAD+  (cytosol)
   Genes: WP_088220382.1 or WP_088222372.1

107. Hydroxypyruvate reductase (NADPH) (HPYRRy), EC 1.1.1.81
   H+ + Hydroxypyruvate + NADPH => (R)-Glycerate + NADP+  (cytosol)
   Genes: WP_088220382.1 or WP_088222372.1

108. Acetyl-CoA:hexanoate-CoA transferase (HXCT), EC 2.8.3.8
   Acetyl-CoA + Hexanoate (n-C6:0) => Acetate + Hexanoyl-CoA (n-C6:0CoA)  (cytosol)

109. Ketoinositol reductase (INOSR)
   Myo-Inositol + NADP+ <=> H+ + NADPH + 2-Inosose  (cytosol)
   Genes: WP_088220474.1

110. B-galactosidase (LACZ), EC 3.2.1.23
   H2O + Lactose => D-Galactose + D-Glucose  (cytosol)
   Genes: WP_088219171.1 or WP_088220207.1 or WP_088221855.1

111. B-galactosidase (LACZpp), EC 3.2.1.23
   H2O + Lactose => D-Galactose + D-Glucose  (periplasm)
   Genes: WP_088219171.1

112. Lyxose isomerase (LYXI), EC 5.3.1.-
   L-Lyxose => L-Xylulose  (cytosol)
   Genes: WP_088222156.1

113. L-xylulokinase (XYLK2), EC 2.7.1.53
   ATP + L-Xylulose => ADP + H+ + L-Xylulose 5-phosphate  (cytosol)
   Genes: WP_088221148.1 or WP_088221329.1

114. Malate decarboxylating oxidoreductase (decarboxylating) (MALDDH), EC 1.1.1.83
   D-Malate + NAD+ => CO2 + NADH + Pyruvate  (cytosol)

115. 2-O-alpha-mannosyl-6-phosphate-D-glycerate hydrolase (MANPGH), EC 3.2.1.170
   H2O + 2(alpha-D-Mannosyl-6-phosphate)-D-glycerate => (R)-Glycerate + D-Mannose 6-phosphate  (cytosol)
   Genes: WP_088219943.1

116. Mannose 6-phosphate phosphatase (MN6PP)
   H2O + D-Mannose 6-phosphate => D-Mannose + Phosphate  (cytosol)
   Genes: WP_088219836.1

117. Hexokinase (D-mannose:ATP) (HEX4), EC 2.7.1.7
   ATP + D-Mannose => ADP + H+ + D-Mannose 6-phosphate  (cytosol)

118. Phosphomannomutase (PMANM), EC 5.4.2.8
   D-Mannose 1-phosphate <=> D-Mannose 6-phosphate  (cytosol)
   Genes: WP_088219109.1

119. D-mannonate hydrolyase (MNNH), EC 4.2.1.8
   D-Mannonate => 2-Dehydro-3-deoxy-D-gluconate + H2O  (cytosol)
   Genes: WP_088219209.1

120. 2-Oxobutanoate formate lyase (OBTFL), EC 2.3.1.54
   2-Oxobutanoate + CoA => Formate + Propanoyl-CoA  (cytosol)
   Genes: WP_088219460.1 or (WP_088219769.1 and WP_088219770.1) or (WP_088219834.1 and WP_088219835.1) or (WP_088219460.1 and WP_088219769.1 and WP_088219770.1)

121. Phosphoglycolate phosphatase (PGLYCP), EC 3.1.3.18
   2-Phosphoglycolate + H2O => Glycolate + Phosphate  (cytosol)
   Genes: WP_088220962.1 or WP_088222038.1

122. Ribose 5-phosphate phosphatase (R5PPpp)
   H2O + Alpha-D-Ribose 5-phosphate => Phosphate + D-Ribose  (periplasm)
   Genes: WP_088220459.1

123. L-rhamnose isomerase (RMI), EC 5.3.1.14
   L-Rhamnose <=> L-Rhamnulose  (cytosol)
   Genes: WP_088222156.1

124. Rhamnulokinase (RMK), EC 2.7.1.5
   ATP + L-Rhamnulose => ADP + H+ + L-Rhamnulose 1-phosphate  (cytosol)
   Genes: WP_088222155.1

125. Sucrose hydrolyzing enzyme (SUCR), EC 3.2.1.48
   H2O + Sucrose => D-Fructose + D-Glucose  (cytosol)
   Genes: WP_088219075.1 or WP_088219468.1 or WP_088221764.1

126. D Tagatose 1 phosphate kinase (TAG1PK)
   ATP + D-Tagatose-1-phosphate => ADP + H+ + D-Tagatose 1,6-biphosphate  (cytosol)
   Genes: WP_088222034.1

127. Taurine dioxygenase (TAUDO), EC 1.14.11.17
   2-Oxoglutarate + O2 + Taurine => Aminoacetaldehyde + CO2 + H+ + Sulfite + Succinate  (cytosol)

128. Alpha,alpha-trehalase (periplasm) (TREHpp), EC 3.2.1.28
   H2O + Trehalose => 2 D-Glucose  (periplasm)
   Genes: WP_088218716.1

129. UDP-N-acetyl-D-galactosamine pyrophosphohydrolase (periplasm) (UACGALPpp), EC 3.6.1.45
   H2O + UDP-N-acetyl-D-galactosamine => N-Acetyl-D-galactosamine 1-phosphate + 2 H+ + UMP  (periplasm)
   Genes: WP_088220177.1

130. UDP-N-acetyl-D-glucosamine pyrophosphohydrolase (periplasm) (UACGAMPpp), EC 3.6.1.45
   H2O + UDP-N-acetyl-D-glucosamine => N-Acetyl-D-glucosamine 1-phosphate + 2 H+ + UMP  (periplasm)
   Genes: WP_088220177.1

131. UDPgalactose pyrophosphohydrolase (UDPGALPpp), EC 3.6.1.45
   H2O + UDPgalactose => Alpha-D-Galactose 1-phosphate + 2 H+ + UMP  (periplasm)
   Genes: WP_088220177.1

132. D-galactose 1-phosphatase (GAL1PPpp), EC 3.1.3.94
   Alpha-D-Galactose 1-phosphate + H2O => D-Galactose + Phosphate  (periplasm)
   Genes: WP_088219714.1

133. UDPglucose pyrophosphohydrolase (UDPGPpp), EC 3.6.1.9
   H2O + UDPglucose => D-Glucose 1-phosphate + 2 H+ + UMP  (periplasm)
   Genes: WP_088220177.1

134. UDP-D-glucuronate pyrophosphohydrolase (periplasm) (UGLCURPpp)
   H2O + UDP-D-glucuronate => D-Glucuronate 1-phosphate + 2 H+ + UMP  (periplasm)
   Genes: WP_088220177.1

135. Uridine hydrolase (URIH), EC 3.2.2.3
   H2O + Uridine => D-Ribose + Uracil  (cytosol)
   Genes: WP_088220034.1

136. Xylose isomerase (XYLI1), EC 5.3.1.5
   D-Xylose <=> D-Xylulose  (cytosol)
   Genes: WP_088222403.1

137. Xylulokinase (XYLK), EC 2.7.1.17
   ATP + D-Xylulose => ADP + H+ + D-Xylulose 5-phosphate  (cytosol)
   Genes: WP_088221329.1 or WP_088221753.1 or WP_088222380.1

Genes: WP_088222372.1, WP_088219147.1, WP_088219055.1, WP_088219510.1, WP_088219434.1, WP_088221516.1, WP_088221673.1, WP_088218902.1, WP_088222385.1, WP_072569836.1, WP_088220391.1, WP_088220477.1, WP_088219445.1, WP_088221655.1, WP_088220021.1, WP_000842086.1, WP_088218552.1, WP_088222161.1, WP_088218697.1, WP_088221746.1, WP_088220988.1, WP_088221459.1, WP_088221656.1, WP_088221328.1, WP_088220620.1, WP_088219137.1, WP_088219182.1, WP_088219437.1, WP_088221625.1, WP_088222211.1, WP_088222342.1, WP_088220034.1, WP_088222044.1, WP_088221254.1, WP_088222339.1, WP_088222370.1, WP_088221253.1, WP_088222190.1, WP_088219148.1, WP_088220292.1, WP_088221229.1, WP_088222200.1, WP_088220700.1, WP_072569966.1, WP_088221958.1, WP_088219836.1, WP_088220353.1, WP_088222318.1, WP_088219075.1, WP_088219468.1, WP_072569143.1, WP_088219425.1, WP_088220459.1, WP_088221170.1, WP_088219279.1, WP_088220020.1, WP_088219714.1, WP_088221724.1, WP_088220674.1, WP_088221252.1, WP_088219106.1, WP_088219927.1, WP_088219928.1, WP_088219932.1, WP_088219840.1, WP_088220264.1, WP_088222169.1, WP_088221726.1, WP_088221448.1, WP_088221449.1, WP_088221719.1, WP_088221919.1, WP_088219321.1, WP_088222125.1, WP_088222137.1, WP_088221002.1, WP_088221745.1, WP_088218451.1, WP_088218466.1, WP_088220272.1, WP_088219849.1, WP_088220382.1, WP_088220474.1, WP_088220565.1, WP_088221149.1, WP_088219171.1, WP_088220207.1, WP_088221855.1, WP_088218562.1, WP_088218650.1, WP_088222156.1, WP_088221162.1, WP_088221959.1, WP_088219210.1, WP_088221917.1, WP_088219943.1, WP_088221195.1, WP_088218618.1, WP_088220834.1, WP_088221764.1, WP_088220989.1, WP_088219209.1, WP_088219854.1, WP_088219460.1, WP_088219769.1, WP_088219770.1, WP_088219834.1, WP_088219835.1, WP_088222034.1, WP_088222145.1, WP_088220962.1, WP_088222038.1, WP_088219967.1, WP_088221530.1, WP_088219109.1, WP_088218875.1, WP_088220702.1, WP_088220957.1, WP_088219283.1, WP_088221291.1, WP_088221329.1, WP_088220567.1, WP_088221151.1, WP_088221327.1, WP_088222155.1, WP_088222157.1, WP_088221521.1, WP_088221871.1, WP_088222202.1, WP_088221723.1, WP_088221863.1, WP_088220907.1, WP_088218874.1, WP_088221094.1, WP_088218716.1, WP_088221727.1, WP_088220177.1, WP_088219294.1, WP_088219925.1, WP_088219926.1, WP_088220566.1, WP_088222403.1, WP_088221753.1, WP_088222380.1, WP_088221148.1